Homologous recombination - Pseudomonas alloputida
KEGG pathway pald03440
Organism: Pseudomonas alloputida (Prokaryotes > Bacteria > other Gammaproteobacteria > Pseudomonas)
Genes are placed on KEGG's reference pathway by orthology. The organism may not use every step.
Class: Genetic Information Processing > Replication and repair

Genes
recJ (LU682_023495): single-stranded-DNA-specific exonuclease RecJ [K07462; EC 3.1.-.-]
LU682_023905: single-stranded DNA-binding protein [K03111]
LU682_002470: single-stranded DNA-binding protein [K03111]
LU682_010375: single-stranded DNA-binding protein [K03111]
LU682_018480: single-stranded DNA-binding protein [K03111]
recF (LU682_000015): DNA replication/repair protein RecF [K03629]
recO (LU682_023705): DNA repair protein RecO [K03584]
recR (LU682_008755): recombination mediator RecR [K06187]
recA (LU682_023020): recombinase RecA [K03553]
polA (LU682_000400): DNA polymerase I [K02335; EC 2.7.7.7]
ruvA (LU682_006465): Holliday junction branch migration protein RuvA [K03550]
ruvB (LU682_006470): Holliday junction branch migration DNA helicase RuvB [K03551; EC 5.6.2.4]
ruvC (LU682_006460): crossover junction endodeoxyribonuclease RuvC [K01159; EC 3.1.21.10]
recG (LU682_029140): ATP-dependent DNA helicase RecG [K03655; EC 5.6.2.4]
recB (LU682_025460): exodeoxyribonuclease V subunit beta [K03582; EC 3.1.11.5]
recC (LU682_025465): exodeoxyribonuclease V subunit gamma [K03583; EC 3.1.11.5]
recD (LU682_025455): exodeoxyribonuclease V subunit alpha [K03581; EC 3.1.11.5]
dnaE (LU682_023125): DNA polymerase III subunit alpha [K02337; EC 2.7.7.7]
dnaN (LU682_000010): DNA polymerase III subunit beta [K02338; EC 2.7.7.7]
dnaX (LU682_008745): DNA polymerase III subunit gamma/tau [K02343; EC 2.7.7.7]
holA (LU682_026165): DNA polymerase III subunit delta [K02340; EC 2.7.7.7]
LU682_021230: DNA polymerase III subunit delta' [K02341; EC 2.7.7.7]
LU682_026025: 3'-5' exonuclease [K02342; EC 2.7.7.7]
LU682_001705: 3'-5' exonuclease [K02342; EC 2.7.7.7]
dnaQ (LU682_009400): DNA polymerase III subunit epsilon [K02342; EC 2.7.7.7]
LU682_005210: DNA polymerase III subunit chi [K02339; EC 2.7.7.7]
LU682_027670: primosomal protein N' [K04066; EC 5.6.2.4]
